Organism: Falco tinnunculus. Proteins placed by automatic annotation (unreviewed entries).

Sub-pathway: creatine from L-arginine and glycine
Step 1 of 2: glycine amidinotransferase (EC 2.1.4.1). Genes: ENSFTIG00000006496.1 (A0A8C4UAH9)
  L-arginine + glycine = guanidinoacetate + L-ornithine [RHEA:13201]

Not placed at a step:
Other members. Genes: ENSFTIG00000003062.1 (A0A8C4U0S0)

Pathway: creatine biosynthesis (amine and polyamine biosynthesis) in Falco tinnunculus.
